# Cell wall organisation > sporopollenin > biosynthesis > long-chain fatty acid hydroxylase

Organism: Sorghum bicolor
Source: MapMan bin assignment (PLAZA 5.0)

Genes assigned to this bin (1):
- LOC8082128 (cytochrome P450 704B1)

Identifier: 21.8.1.8
Parent bin: Cell wall organisation > sporopollenin > biosynthesis
